Protein homeostasis > ubiquitin-proteasome system > ubiquitin-fold protein conjugation > Cullin-based ubiquitylation complexes > CUL4-DDB1 E3 ubiquitin ligase complexes > substrate adaptor activities > substrate adaptor (OZS3)
Lolium perenne, MapMan bin assignment (PLAZA 5.0)

Identifier: 19.2.2.8.3.4.1
Parent bin: Protein homeostasis > ubiquitin-proteasome system > ubiquitin-fold protein conjugation > Cullin-based ubiquitylation complexes > CUL4-DDB1 E3 ubiquitin ligase complexes > substrate adaptor activities

Genes assigned to this bin (1):
- V3.Lp_chr1_0G8110
